Organism: Mus musculus (translated from human by orthology)
Evidence: text mining, prediction, high-throughput screens or automatic expansion of pathway diagrams; not curated as such by hand

Text-mined or predicted regulation:
- Phosphorylation at Ser402 by Gsk3b [REACH, Sparser; PMID 33067366]

Target: Kif1a
Identifier: P33173
Protein name: Kinesin-like protein KIF1A